# Protein biosynthesis > organelle machinery > mitochondrial ribosome > small ribosomal subunit proteome > component mtRPS15

Organism: Marchantia polymorpha
Source: MapMan bin assignment (PLAZA 5.0)

Genes assigned to this bin (1):
- Mapoly0065s0028

Identifier: 17.7.1.2.13
Parent bin: Protein biosynthesis > organelle machinery > mitochondrial ribosome > small ribosomal subunit proteome
